Naphthalene degradation - Dickeya ananatis
KEGG pathway dad00626
Organism: Dickeya ananatis (Prokaryotes > Bacteria > Enterobacteria > Dickeya)
The steps and any description are KEGG's general ones. This genome's genes are matched to them by orthology.
Only part of this genome's gene assignments is listed here.
Class: Metabolism > Xenobiotics biodegradation and metabolism

## Reactions
  1-Hydroxymethylnaphthalene => 1-Naphthaldehyde. 1-Hydroxymethylnaphthalene + NAD+ <=> 1-Naphthaldehyde + NADH + H+ (R06917, EC 1.1.1.1). Catalysed by S-(hydroxymethyl)glutathione dehydrogenase / alcohol dehydrogenase: V6C41_17205; acetaldehyde dehydrogenase / alcohol dehydrogenase: adhE (V6C41_18190); alcohol dehydrogenase: yiaY (V6C41_19845).
  (2-Naphthyl)methanol => 2-Naphthaldehyde. (2-Naphthyl)methanol + NAD+ <=> 2-Naphthaldehyde + NADH + H+ (R06927, EC 1.1.1.1). Catalysed by S-(hydroxymethyl)glutathione dehydrogenase / alcohol dehydrogenase: V6C41_17205; acetaldehyde dehydrogenase / alcohol dehydrogenase: adhE; alcohol dehydrogenase: yiaY.
